Enzyme classification > EC_2 transferases > EC_2.3 acyltransferase
Lolium perenne, MapMan bin assignment (PLAZA 5.0)

Identifier: 50.2.3
Parent bin: Enzyme classification > EC_2 transferases

Genes assigned to this bin (151):
V3.Lp_chr1_0G11074, V3.Lp_chr1_0G11078, V3.Lp_chr1_0G12648, V3.Lp_chr1_0G14616, V3.Lp_chr1_0G15996, V3.Lp_chr1_0G1784, V3.Lp_chr1_0G18170, V3.Lp_chr1_0G19692, V3.Lp_chr1_0G19704, V3.Lp_chr1_0G2822, V3.Lp_chr1_0G3062, V3.Lp_chr1_0G3072, V3.Lp_chr1_0G4768, V3.Lp_chr1_0G4858, V3.Lp_chr1_0G6662, V3.Lp_chr1_0G6848, V3.Lp_chr1_0G8254, V3.Lp_chr1_0G9660, V3.Lp_chr2_0G12570, V3.Lp_chr2_0G13614, V3.Lp_chr2_0G13616, V3.Lp_chr2_0G13618, V3.Lp_chr2_0G13654, V3.Lp_chr2_0G14412, V3.Lp_chr2_0G15790,
V3.Lp_chr2_0G18682, V3.Lp_chr2_0G20168, V3.Lp_chr2_0G20816, V3.Lp_chr2_0G20822, V3.Lp_chr2_0G20828, V3.Lp_chr2_0G21416, V3.Lp_chr2_0G21556, V3.Lp_chr2_0G22426, V3.Lp_chr2_0G22430, V3.Lp_chr2_0G22442, V3.Lp_chr2_0G23490, V3.Lp_chr2_0G23494, V3.Lp_chr2_0G24056, V3.Lp_chr2_0G24376, V3.Lp_chr2_0G24818, V3.Lp_chr2_0G4102, V3.Lp_chr2_0G5446, V3.Lp_chr2_0G6518, V3.Lp_chr2_0G7788, V3.Lp_chr2_0G7934, V3.Lp_chr2_0G8242, V3.Lp_chr3_0G10678, V3.Lp_chr3_0G13166, V3.Lp_chr3_0G15398, V3.Lp_chr3_0G18774,
V3.Lp_chr3_0G19384, V3.Lp_chr3_0G20222, V3.Lp_chr3_0G20344, V3.Lp_chr3_0G20860, V3.Lp_chr3_0G23806, V3.Lp_chr3_0G24724, V3.Lp_chr3_0G2936, V3.Lp_chr3_0G2944, V3.Lp_chr3_0G3126, V3.Lp_chr3_0G3910, V3.Lp_chr3_0G5962, V3.Lp_chr3_0G6212, V3.Lp_chr3_0G8588, V3.Lp_chr3_0G9068, V3.Lp_chr3_0G9094, V3.Lp_chr3_0G9098, V3.Lp_chr3_0G9100, V3.Lp_chr4_0G13582, V3.Lp_chr4_0G23868, V3.Lp_chr4_0G24112, V3.Lp_chr4_0G24946, V3.Lp_chr4_0G25006, V3.Lp_chr4_0G27002, V3.Lp_chr4_0G27422, V3.Lp_chr4_0G27514,
V3.Lp_chr4_0G27960, V3.Lp_chr4_0G29126, V3.Lp_chr4_0G3374, V3.Lp_chr4_0G5832, V3.Lp_chr4_0G6236, V3.Lp_chr4_0G6430, V3.Lp_chr4_0G6432, V3.Lp_chr4_0G7118, V3.Lp_chr4_0G7566, V3.Lp_chr5_0G12666, V3.Lp_chr5_0G13130, V3.Lp_chr5_0G16032, V3.Lp_chr5_0G16978, V3.Lp_chr5_0G17638, V3.Lp_chr5_0G17860, V3.Lp_chr5_0G17888, V3.Lp_chr5_0G17890, V3.Lp_chr5_0G17900, V3.Lp_chr5_0G18514, V3.Lp_chr5_0G18536, V3.Lp_chr5_0G18538, V3.Lp_chr5_0G3062, V3.Lp_chr5_0G3812, V3.Lp_chr5_0G3824, V3.Lp_chr5_0G4020,
V3.Lp_chr5_0G712, V3.Lp_chr5_0G8158, V3.Lp_chr5_0G9024, V3.Lp_chr6_0G10392, V3.Lp_chr6_0G11122, V3.Lp_chr6_0G12728, V3.Lp_chr6_0G13700, V3.Lp_chr6_0G14944, V3.Lp_chr6_0G16388, V3.Lp_chr6_0G17498, V3.Lp_chr6_0G18518, V3.Lp_chr6_0G19252, V3.Lp_chr6_0G2382, V3.Lp_chr7_0.1G1036, V3.Lp_chr7_0.1G11456, V3.Lp_chr7_0.1G1350, V3.Lp_chr7_0.1G1570, V3.Lp_chr7_0.1G1584, V3.Lp_chr7_0.1G1590, V3.Lp_chr7_0.1G1592, V3.Lp_chr7_0.1G2280, V3.Lp_chr7_0.1G256, V3.Lp_chr7_0.1G270, V3.Lp_chr7_0.1G28, V3.Lp_chr7_0.1G2914,
V3.Lp_chr7_0.1G3650, V3.Lp_chr7_0.1G5358, V3.Lp_chr7_0.1G6972, V3.Lp_chr7_0.1G6974, V3.Lp_chr7_0.1G6978, V3.Lp_chr7_0.1G7798, V3.Lp_chr7_0.1G7808, V3.Lp_chr7_0.1G7812, V3.Lp_chr7_0.1G8012, V3.Lp_chr7_0.1G816, V3.Lp_chr7_0.1G8422, V3.Lp_chr7_0.1G8428, V3.Lp_chr7_0.1G8532, V3.Lp_chr7_0.1G856, V3.Lp_chr7_0.1G8968, V3.Lp_chr7_0.1G964, V3.Lp_chr7_0.1G970, V3.Lp_chr7_0.1G974, V3.Lp_chr7_0.1G9946, V3.Lp_scaffold_10G24, V3.Lp_scaffold_10G26, V3.Lp_scaffold_1685G6, V3.Lp_scaffold_4728G2, V3.Lp_scaffold_5328G2, V3.Lp_scaffold_698G66,
V3.Lp_scaffold_972G6
